Organism: Brockia lithotrophica. Proteins placed by automatic annotation (unreviewed entries).

Sub-pathway: AMP from ADP
Step 1 of 1: adenylate kinase (EC 2.7.4.3). Genes: adk (C7438_0953, A0A660KY44)
  AMP + ATP = 2 ADP [RHEA:12973]

Sub-pathway: AMP from adenine
Step 1 of 1: adenine phosphoribosyltransferase (EC 2.4.2.7). Genes: apt (C7438_0701, A0A660L6T6)
  AMP + diphosphate = 5-phospho-alpha-D-ribose 1-diphosphate + adenine [RHEA:16609]

Pathway: AMP biosynthesis via salvage pathway (purine metabolism) in Brockia lithotrophica.
